L-leucine biosynthesis in Streptomyces alboflavus

Class: Amino-acid biosynthesis. Proteins placed by automatic annotation (unreviewed entries).

Sub-pathway: L-leucine from 3-methyl-2-oxobutanoate
Step 1 of 4: 2-isopropylmalate synthase (EC 2.3.3.13). Genes: leuA (SMD44_02815, A0A1Z1WAF3), leuA (SMD44_06060, A0A1Z1WJM0)
  3-methyl-2-oxobutanoate + acetyl-CoA + H2O = (2S)-2-isopropylmalate + CoA + H(+) [RHEA:21524]
Step 2 of 4: 3-isopropylmalate dehydratase (EC 4.2.1.33). Genes: leuC (SMD44_06192, A0A1Z1WJT2), leuD (SMD44_06193, A0A1Z1WJV3)
  (2R,3S)-3-isopropylmalate = (2S)-2-isopropylmalate [RHEA:32287]
Step 4 of 4: branched-chain-amino-acid transaminase (EC 2.6.1.42). Genes: ilvE (SMD44_00063, A0A1Z1W2M5), SMD44_06147 (A0A1Z1WJP5)
  L-leucine + 2-oxoglutarate = 4-methyl-2-oxopentanoate + L-glutamate [RHEA:18321]
  L-valine + 2-oxoglutarate = 3-methyl-2-oxobutanoate + L-glutamate [RHEA:24813]
  L-isoleucine + 2-oxoglutarate = (S)-3-methyl-2-oxopentanoate + L-glutamate [RHEA:24801]
Step 4 of 4: branched-chain-amino-acid transaminase (EC 2.6.1.42). Genes: ilvE (SMD44_07434, A0A1Z1WNG6), ilvE (SMD44_08642, A0A1Z1WRV5)
  L-isoleucine + 2-oxoglutarate = (S)-3-methyl-2-oxopentanoate + L-glutamate [RHEA:24801]
  L-valine + 2-oxoglutarate = 3-methyl-2-oxobutanoate + L-glutamate [RHEA:24813]
  L-leucine + 2-oxoglutarate = 4-methyl-2-oxopentanoate + L-glutamate [RHEA:18321]
